L-proline biosynthesis in Corynebacterium lizhenjunii

Class: Amino-acid biosynthesis. Proteins placed by automatic annotation (unreviewed entries).

Sub-pathway: L-glutamate 5-semialdehyde from L-glutamate
Step 1 of 2: glutamate 5-kinase (EC 2.7.2.11). Genes: proB (G7Y31_08855, A0A7T0KD94)
  L-glutamate + ATP = L-glutamyl 5-phosphate + ADP [RHEA:14877]
Step 2 of 2: glutamate-5-semialdehyde dehydrogenase (EC 1.2.1.41). Genes: proA (G7Y31_08845, A0A7T0KFB8)
  L-glutamate 5-semialdehyde + phosphate + NADP(+) = L-glutamyl 5-phosphate + NADPH + H(+) [RHEA:19541]

Sub-pathway: L-proline from L-glutamate 5-semialdehyde
Step 1 of 1: pyrroline-5-carboxylate reductase (EC 1.5.1.2). Genes: proC (G7Y31_01405, A0A7T0KFI4)
  L-proline + NAD(+) = (S)-1-pyrroline-5-carboxylate + NADH + 2 H(+) [RHEA:14105]
  L-proline + NADP(+) = (S)-1-pyrroline-5-carboxylate + NADPH + 2 H(+) [RHEA:14109]
